Regulon: Araip.7I1D0 targets (part 2 of 2)
Species: Arachis ipaensis
Database: PlantRegMap
Method: promoter scan with the factor's binding motif, no further support

Genes with the motif in their promoter, continued:
Araip.GC5DY, Araip.DT5CE, Araip.BV2NP, Araip.L8WY1, Araip.B1IVR, Araip.NN4C8, Araip.PEG4V, Araip.G04PM, Araip.E7TT5, Araip.MK53L, Araip.DMN2L, Araip.7TC2M, Araip.6T5YI, Araip.PW1N3, Araip.3A5RC, Araip.4SF0H, Araip.U5I4Z, Araip.5EG7I, Araip.K90VM, Araip.20HUP, Araip.3F9W2, Araip.RTT76, Araip.J82UY, Araip.X8XB2, Araip.FRU70,
Araip.264VL, Araip.MU6N1, Araip.WJ0C8, Araip.WAS0J, Araip.8K7GW, Araip.14WPS, Araip.T7036, Araip.19DUL, Araip.XI3RH, Araip.369RW, Araip.P3DZD, Araip.I0RKL, Araip.Z1QW2, Araip.53JGQ, Araip.JG29K, Araip.3HC99, Araip.VL48N, Araip.1N93R, Araip.C7UY5, Araip.0G3VW, Araip.IHD8T, Araip.K1DJ5, Araip.U125N, Araip.KTB45, Araip.B43R9,
Araip.64VMF, Araip.1K1TX, Araip.J7458, Araip.658SS, Araip.Y6HJP, Araip.53MZR, Araip.154H4, Araip.YWU2K, Araip.IY510, Araip.58NSN, Araip.HV00F, Araip.113Q5, Araip.DTP3X, Araip.HH74J, Araip.I4VBR, Araip.V8WFA, Araip.Z6RW5, Araip.KY3KX, Araip.63HA5, Araip.P8QST, Araip.UCQ8I, Araip.EI0W5, Araip.YA4KW, Araip.PW5ES, Araip.Q7CA9,
Araip.67R8V, Araip.CQ3T4, Araip.455EU, Araip.A9Z6Y, Araip.GJZ58, Araip.EN23F, Araip.XKV67, Araip.74FNF, Araip.I7XLA, Araip.E55CH, Araip.6L5KM, Araip.13PV5, Araip.AJY3K, Araip.2D1WZ, Araip.FL27H, Araip.PG6NQ, Araip.3R5R7, Araip.TLY67, Araip.CS0XP, Araip.HUA7A, Araip.NC359, Araip.MF9Y9, Araip.Q2HEE, Araip.AFF6E, Araip.2X2MM,
Araip.T7YFT, Araip.R9VHK, Araip.VR4NX, Araip.QQ6TH, Araip.EQK69, Araip.AIK30, Araip.E9IWE, Araip.GFY4D, Araip.W2IF6, Araip.NP5CT, Araip.43DCR, Araip.KPC5J, Araip.U1PIY, Araip.W0AVN, Araip.DV814, Araip.H1ZPF, Araip.FS3T1, Araip.L1TDI, Araip.MEF1P, Araip.Q3MUX, Araip.L9HT2, Araip.42JCS, Araip.2T8Z2, Araip.NYM6Q, Araip.X57F0,
Araip.XLI18, Araip.BE0YC, Araip.S2KWM, Araip.IA0Z7, Araip.BP9R5, Araip.J6UW3, Araip.1TL1J, Araip.44W72, Araip.2955M, Araip.A7M57, Araip.YV08U, Araip.LV4HE, Araip.N2CTW, Araip.Z1QYB, Araip.69ZVL, Araip.5X9ZC, Araip.S7I3J, Araip.ART9V, Araip.V3674, Araip.67ZKD, Araip.GL2KW, Araip.VZA01, Araip.L7Z6B, Araip.HL73L, Araip.00JXM,
Araip.54A6N, Araip.WEV6I, Araip.UB1TB, Araip.5CZ27, Araip.B194V, Araip.9TK58, Araip.E13W5, Araip.4Z8WQ, Araip.B7MLT, Araip.71PA6, Araip.W6TLM, Araip.ZV710, Araip.D52UU, Araip.RL3D3, Araip.86BSW, Araip.SXR8P, Araip.MW4FL, Araip.74PIQ, Araip.FUU87, Araip.PHQ92, Araip.UP4C0, Araip.VA3R7, Araip.RG64D, Araip.QDA4J, Araip.TK361,
Araip.PW452, Araip.DRX5X, Araip.DZS8P, Araip.R51CV, Araip.FFQ75, Araip.36RIF, Araip.LAW7P, Araip.55PE5, Araip.UGA40, Araip.D43FQ, Araip.FMV0I, Araip.EMV9L, Araip.93XIL, Araip.QW92Z, Araip.26HJE, Araip.VLM2P, Araip.FE18M, Araip.U4Z8Q, Araip.E4Y09, Araip.AD3DY, Araip.ZSU41, Araip.K6MH0, Araip.CCC7E, Araip.BR458, Araip.1XD1R,
Araip.84ACM, Araip.FM8TA, Araip.C32PD, Araip.PT8J3, Araip.A2UWQ, Araip.545G3, Araip.M4R5C, Araip.GSF51, Araip.E06CP, Araip.JW9DM, Araip.6Q35W, Araip.Z5DT3, Araip.9F4WY, Araip.PUB53, Araip.RN2RB, Araip.VU9PS, Araip.2KT59, Araip.2TN3Y, Araip.E82PA, Araip.JY8IW, Araip.SFU2A, Araip.13P75, Araip.AE0WJ, Araip.L9809, Araip.7D99U,
Araip.KDC0M, Araip.JHQ6H, Araip.TFB0E, Araip.GZ0W4, Araip.74A7G, Araip.GJR7I, Araip.LD73U, Araip.M0QUT, Araip.L5KQH, Araip.PV4IE, Araip.MQD5S, Araip.F02SJ, Araip.NMK92, Araip.30IPY, Araip.IE2CE, Araip.ZG05L, Araip.D2NG2, Araip.NH2EH, Araip.6MJ6V, Araip.P7KNJ, Araip.LK7AJ, Araip.YX96Z, Araip.FKX55, Araip.AK5TZ, Araip.3V40A,
Araip.I2QM4, Araip.IT9HR, Araip.QX834, Araip.YQL6A, Araip.W1HNL, Araip.1A4HT, Araip.6F20R, Araip.T89X7, Araip.CS9Y3, Araip.69YUJ, Araip.8T3QY, Araip.QQ7FB, Araip.WDY6V, Araip.5GJ94, Araip.D7MRS, Araip.9Q7TZ, Araip.KN8Z5, Araip.WXB7T, Araip.M8PM2, Araip.ZN2ML, Araip.51LK9, Araip.YZL8Q, Araip.A6LQQ, Araip.8XJ4S, Araip.93W5W,
Araip.4UA5Y, Araip.K6U61, Araip.XHJ6W, Araip.E335X, Araip.TF4MJ, Araip.F5YDV, Araip.T65W7, Araip.I4A7U, Araip.F1S86, Araip.72KDF, Araip.94DKY, Araip.34I8K, Araip.BI4U4, Araip.ZH07M, Araip.196ZY, Araip.KD3KX, Araip.PX9LV, Araip.WB7IL, Araip.H8NAB, Araip.J2M2E, Araip.KN052, Araip.KD23G, Araip.FB0AM, Araip.Z72M9, Araip.72Y3Y,
Araip.7A2P0, Araip.BF4QJ, Araip.J3QMD, Araip.X11II, Araip.CJ98I, Araip.92HTJ, Araip.B2WGG, Araip.S0EN6, Araip.68HT0, Araip.BU4FE, Araip.G523S, Araip.TB4C1, Araip.M4AD5, Araip.N76GL, Araip.TZV58, Araip.43R1J, Araip.TI2QU, Araip.WTN7U, Araip.G9MHW, Araip.MQ9VE, Araip.IH926, Araip.026EM, Araip.ZQB6E, Araip.WD0AG, Araip.TH9MV,
Araip.H60AZ, Araip.CP9VM, Araip.I0X2E, Araip.195MJ, Araip.WC34V, Araip.892XR, Araip.031VP, Araip.4WJ3L, Araip.7G8YS, Araip.U3UAP, Araip.LN188, Araip.C3VLM, Araip.93HW2, Araip.ZDN39, Araip.DJ2HH, Araip.W2PG4, Araip.T9MCS, Araip.IC6BW, Araip.5MK79, Araip.8U690, Araip.F8JDN, Araip.N4SBU, Araip.PCR0L, Araip.88ZTU, Araip.G2IHZ,
Araip.92EP4, Araip.Y5APX, Araip.QA40C, Araip.B6VRK, Araip.X5FWF, Araip.19XYV, Araip.5H547, Araip.5I7AM, Araip.J59GK, Araip.J2TZS, Araip.J899Y, Araip.E8UKB, Araip.1T7VU, Araip.1SH3C, Araip.77WYN, Araip.WZ31P, Araip.TP226, Araip.ZES1T, Araip.SY40D, Araip.NF91E, Araip.9F2CP, Araip.3M4BC, Araip.QR2Y2, Araip.X0VHR, Araip.H6SLB,
Araip.2C5G8, Araip.XCN0X, Araip.GB59K, Araip.5Y2PN, Araip.64HDA, Araip.SU3PS, Araip.T62PH, Araip.IQY7K, Araip.0IV4X, Araip.1R6SZ, Araip.V5VAM, Araip.K9352, Araip.VQ2MK, Araip.1UW8I, Araip.UY4GC, Araip.UEG37, Araip.XNS5U, Araip.A7V2E, Araip.JD9Q3, Araip.HC3DT, Araip.L6DBS, Araip.ZW511, Araip.Q3F5T, Araip.8R7CF, Araip.BT6JK,
Araip.DER8T, Araip.98PN3, Araip.12PZA, Araip.JV78K, Araip.23JFB, Araip.U473Y, Araip.R3LDD, Araip.G8VKU, Araip.S5A8A, Araip.4BS8L, Araip.R34A5, Araip.U3EQS, Araip.GMD2H, Araip.F3EP7, Araip.EE0CB, Araip.4D3XR, Araip.4I7GM, Araip.P3TPX, Araip.EP0SE, Araip.U1IEA, Araip.ZN4DN, Araip.EZS2B, Araip.AB7EL, Araip.354H4, Araip.PF1MQ,
Araip.H1GMP, Araip.P55C3, Araip.72PKR, Araip.8BP1U, Araip.096J9, Araip.83EMH, Araip.NH0MF, Araip.3J0VQ, Araip.J51D9, Araip.2FZ0F, Araip.HF1KP, Araip.GB6GD, Araip.N0KBQ, Araip.V0HHM, Araip.V0N49, Araip.793V0, Araip.37ILI, Araip.WGJ8N, Araip.FUS45, Araip.X67MZ, Araip.LL7JP, Araip.IT6Z9, Araip.XI6H1, Araip.X0B2V, Araip.R8H9W,
Araip.W2FAF, Araip.L3FGJ, Araip.BUM43, Araip.B3XWJ, Araip.SPY3R, Araip.A66TN, Araip.L2LZZ, Araip.U8J2Y, Araip.1MT39, Araip.68328, Araip.IK9K9, Araip.P0W0R, Araip.EBX1A, Araip.513FE, Araip.IJC5B, Araip.CP0XF, Araip.XS0WA, Araip.H1F7B, Araip.AT3CE, Araip.AD77B, Araip.RG8J9, Araip.9S8V8, Araip.DD918, Araip.TM6YJ, Araip.XV64Q,
Araip.V01DQ, Araip.6SW2U, Araip.L8K4F, Araip.4TC7P, Araip.15QJ6, Araip.F1TBY, Araip.R3LNH, Araip.GNL52, Araip.BSR48, Araip.PQR00, Araip.F5B7T, Araip.HM5IL, Araip.HYY9H, Araip.RRH7G, Araip.WVY5S, Araip.10KZ6, Araip.D7U08, Araip.T16S7, Araip.L5QI4, Araip.14YQZ, Araip.YC0K3, Araip.XE1AS, Araip.JH1AW, Araip.7WR4T, Araip.GIP59,
Araip.G56CB, Araip.K1SZB, Araip.89241, Araip.K8LNJ, Araip.IX6AW, Araip.TE8Q1, Araip.Y561F, Araip.VEX1J, Araip.T4PX0, Araip.BVT38, Araip.62MB6, Araip.W94MZ, Araip.0N0ZT, Araip.HLK7Q, Araip.FME0N, Araip.3EM6P, Araip.JRR2K, Araip.LAQ79, Araip.HGA1J, Araip.K1CZV, Araip.V6F8I, Araip.C575Z, Araip.PRZ9J, Araip.ZL45M, Araip.AFK5P,
Araip.GX9NA, Araip.5F544, Araip.I6E2K, Araip.Y6U3P, Araip.C3MY9, Araip.T4LYM, Araip.6983Z, Araip.CS3DH, Araip.0A72E, Araip.V2S44, Araip.9PC2H, Araip.5PK3U, Araip.Z84HF, Araip.XQ8B4, Araip.541ME, Araip.E0GHH, Araip.Y6XD1, Araip.0KL68, Araip.77RSI, Araip.ARE8G, Araip.W9BA5, Araip.77PG7, Araip.85I7Y, Araip.A02VN, Araip.E3V3Y,
Araip.563L5, Araip.RWY0R, Araip.VA90H, Araip.WLL04, Araip.HI3AW, Araip.500Y8, Araip.0Z82K, Araip.CCK8X, Araip.S18S1, Araip.MY4P5, Araip.34WEG, Araip.0K5U7, Araip.5U7G7, Araip.572XZ, Araip.EL06X, Araip.4FJ07, Araip.6HA0I, Araip.A522U, Araip.0VZ6J, Araip.J5V2B, Araip.UHJ6H, Araip.CU4A2, Araip.LM063, Araip.7G39W, Araip.5J1JM,
Araip.JJ5F2, Araip.LEK47, Araip.PR0RR, Araip.F05RN, Araip.S90FS, Araip.C9RNZ, Araip.F4A5I, Araip.CA00S, Araip.DWZ32, Araip.ATN36, Araip.Q4KH3, Araip.D1Q19, Araip.R1D8V, Araip.5H7X2, Araip.KS37X, Araip.UC4Z1, Araip.685EG, Araip.RZ756, Araip.0K9CK, Araip.N9ZZQ, Araip.FXL8U, Araip.HEW13, Araip.3W1KE, Araip.DL48V, Araip.7G39G,
Araip.27FTE, Araip.57XX2, Araip.2I5PU, Araip.J3KIF, Araip.XU8KD, Araip.J32EY, Araip.6ZN4Z, Araip.11GU1, Araip.L2TJM, Araip.L8XD1, Araip.G3GTZ, Araip.C5P37, Araip.I8DM7, Araip.RV8TN, Araip.UEU20, Araip.6PI0D, Araip.KEH9S, Araip.QX3BP, Araip.YXJ3K, Araip.B18UN, Araip.EWB8P, Araip.V3F71, Araip.953FR, Araip.Q2JPR, Araip.33EMF,
Araip.NY96B, Araip.F8NFD, Araip.EFH12, Araip.1G1KY, Araip.ZMZ04, Araip.83QEY, Araip.JB1PE, Araip.Z5HGV, Araip.BL33W, Araip.CYN7F, Araip.B9SSB, Araip.83H1C, Araip.Z2RR8, Araip.2S126, Araip.MTN4Y, Araip.D8C4N, Araip.N4RJ5, Araip.I8F0F, Araip.F0Z9B, Araip.C1Y5Y, Araip.0GY6E, Araip.YR17W, Araip.73VIR, Araip.CUS24, Araip.A5NYB,
Araip.M4P5P, Araip.TH8PD, Araip.G867N, Araip.PCB4M, Araip.UAX0Q, Araip.KXA47, Araip.T7BVH, Araip.31UA1, Araip.E4M2M, Araip.JQ1G2, Araip.ZBV71, Araip.Q2F4W, Araip.H26D5, Araip.N4MUW, Araip.00P1B, Araip.W8KP6, Araip.C4EXT, Araip.E9VBH, Araip.4N35P, Araip.VDT54, Araip.5G2GL, Araip.BV0MU, Araip.WWK4F, Araip.U61TZ, Araip.PF8K2,
Araip.9H9A4, Araip.RNV93, Araip.K7F2S, Araip.MPX1F, Araip.NYS60, Araip.Z8EWD, Araip.BJ5NT, Araip.TL2R6, Araip.9A4IV, Araip.3S8U5, Araip.2910E, Araip.4I9DT, Araip.SWJ2N, Araip.Y7MTI, Araip.FY676, Araip.V1VTL, Araip.3ZE9X, Araip.A23JJ, Araip.GR46V, Araip.SUY4X, Araip.FAS21, Araip.7BM5P, Araip.40IRE, Araip.W6AR2, Araip.H63VP,
Araip.7478P, Araip.XG71D, Araip.N06CN, Araip.AG1F8, Araip.F5HRN, Araip.PK96U, Araip.IA5QC, Araip.IN01B, Araip.1M3VN, Araip.P1JWX, Araip.BJ9CF, Araip.61AU6, Araip.BBV0C, Araip.P35BF, Araip.XP5YM, Araip.04KZI, Araip.YX4JN, Araip.FGD23, Araip.FS8NF, Araip.V0WP4, Araip.E28SC, Araip.LXZ1Y, Araip.JIB02, Araip.W4DNX, Araip.J5VP6,
Araip.KTR75, Araip.GL0XQ, Araip.7PD4P, Araip.B4VYR, Araip.P20NI, Araip.ZKH0K, Araip.EK3KB, Araip.LQJ0X, Araip.G73QT, Araip.UJ9HX, Araip.WC8J0, Araip.X2PC8, Araip.2EF8E, Araip.FSX29, Araip.JN5MH, Araip.DB6DZ, Araip.J2LHI, Araip.70DDH, Araip.6AW31, Araip.L0TFD, Araip.SAL9A, Araip.7V9BH, Araip.WJB94, Araip.RW4VT, Araip.0Y08C,
Araip.HPY1T, Araip.Q9FKC, Araip.FDL59, Araip.8U4CD, Araip.568BC, Araip.D3S2Z, Araip.VWG1D, Araip.S9L2E, Araip.P2XSS, Araip.X6A5P, Araip.3JS0F, Araip.26ZIU, Araip.85ZYS, Araip.3P2H0, Araip.YF64E, Araip.U0593, Araip.RJ6GF, Araip.IV62S, Araip.7N4YT, Araip.6N5JP, Araip.3B4QB, Araip.DEB1S, Araip.6R0Q8, Araip.G10NR, Araip.GZ5CH,
Araip.V2QC7, Araip.40IWR, Araip.SRQ5U, Araip.0YN11, Araip.H9Z2N, Araip.EY89K, Araip.PJ6F5, Araip.W6QDR, Araip.V6XPZ, Araip.86HKR, Araip.B172C, Araip.Z3JHS, Araip.SX16H, Araip.P48A4, Araip.64IP1, Araip.SH072, Araip.660LC, Araip.FV265, Araip.U8MRA, Araip.EXE0R, Araip.ZGD89, Araip.J0SSB, Araip.LX528, Araip.7CA6N, Araip.56YWY,
Araip.R8FCB, Araip.ER5AW, Araip.V3CT2, Araip.970Q7, Araip.3U68X, Araip.UIW35, Araip.UK98N, Araip.7G4BN, Araip.Q6IHV, Araip.6N0Z9, Araip.XTY44, Araip.M63K8, Araip.PC5W2, Araip.ZQ4EG, Araip.3TF4X, Araip.I8TM0, Araip.A0XQU, Araip.CDY30, Araip.61MS0, Araip.DL3JN, Araip.9F8HU, Araip.G3AL4, Araip.8BB4D, Araip.55H22, Araip.2847M,
Araip.XYY30, Araip.GFH66, Araip.UT77N, Araip.PJS9A, Araip.74TQE, Araip.NPU4T, Araip.23JR9, Araip.Z7Y8M, Araip.BE81Z, Araip.BD3RX, Araip.WXN4V, Araip.Z6UY4, Araip.A206N, Araip.2G506, Araip.24WNV, Araip.1BL7S, Araip.PAZ90, Araip.49KMP, Araip.Z9C8C, Araip.70LY3, Araip.TYZ14, Araip.L1PEE, Araip.A551P, Araip.HE3VH, Araip.A4Y4Y,
Araip.JY4UI, Araip.YRP9S, Araip.CV72U, Araip.YDT39, Araip.6WV2C, Araip.3CT8T, Araip.M9A6G, Araip.KTN6X, Araip.VE0EE, Araip.IQ4XK, Araip.NPQ3A, Araip.RF34H, Araip.E8KMS, Araip.BNQ7D, Araip.XI1X3, Araip.MR0T1, Araip.G0Q9N, Araip.Q11N9, Araip.N2I6Z, Araip.MC8FW, Araip.ZPC3N, Araip.XDV2I, Araip.II3JP, Araip.W3ZIC, Araip.C3S32,
Araip.MJ3JY, Araip.BD2YX, Araip.HW618, Araip.BJM1C, Araip.J400H, Araip.EN4UY, Araip.X44PT, Araip.DK1YP, Araip.VD076, Araip.K7FTA, Araip.0ZP55, Araip.70JVC, Araip.C0RMG, Araip.E2MIX, Araip.R9Y6Y, Araip.Q7F6I, Araip.GP1XI, Araip.1UH8A, Araip.N92ZX, Araip.XVV6S, Araip.MXJ8P, Araip.ZV82A, Araip.1V67D, Araip.JMT0Y, Araip.DTX8R,
Araip.A9IDM, Araip.F8CEG, Araip.YF2QF, Araip.VH64W, Araip.CL0U2, Araip.AU62L, Araip.BSJ6S, Araip.5R9BR, Araip.CJA1A, Araip.E7MNJ, Araip.IID88, Araip.G9ZI8, Araip.YF8MJ, Araip.H0K9H, Araip.KTY55, Araip.IE5FR, Araip.FF4NG, Araip.D9HK3, Araip.PP2EC, Araip.D0W2Y, Araip.S4KVV, Araip.N4LU6, Araip.WY8S1, Araip.AQC51, Araip.11RAE,
Araip.DJZ2F, Araip.XI9UR, Araip.RCN2M, Araip.Y894W, Araip.YF2HP, Araip.RE9N7, Araip.7PF1U, Araip.I7QPL, Araip.LL92K, Araip.Q27FJ, Araip.I37ZS, Araip.7Z8D2, Araip.68IEK, Araip.BTV23, Araip.NTQ7I, Araip.D1C82, Araip.AR4ND, Araip.4V1C3, Araip.FBH15, Araip.JLE70, Araip.15DK3, Araip.3W8GW, Araip.E7EHV, Araip.VJ1G3, Araip.8HX9V,
Araip.59PUH, Araip.4K9US, Araip.I272C, Araip.3B5EA, Araip.B6F41, Araip.H0YU0, Araip.T2VSF, Araip.GM531, Araip.0Y284, Araip.WJP56, Araip.IK3M2, Araip.45E81, Araip.NE6Z9, Araip.U6SMM, Araip.AY836, Araip.8Z9LN, Araip.16QNC, Araip.ML9SJ, Araip.U8CIK, Araip.TA9B3, Araip.I7W8G, Araip.WGQ93, Araip.G55J6, Araip.K3B5R, Araip.H1634,
Araip.021VS, Araip.VN0A4, Araip.WB8CS, Araip.R4L22, Araip.25URQ, Araip.QJ6DW, Araip.Z8B8L, Araip.BT4VK, Araip.E5QEE, Araip.J0YZM, Araip.AG52C, Araip.LIM6S, Araip.AC3ZQ, Araip.4C6Y1, Araip.DQI4G, Araip.R4I7B, Araip.N8BN3, Araip.24XA5, Araip.CJH2X, Araip.KH29R, Araip.HV0SL, Araip.HBA33, Araip.5HK6K, Araip.JM6K2, Araip.0KJ6A,
Araip.XJG3G, Araip.KBB4W, Araip.IUG52, Araip.6G8SW, Araip.ZI89S, Araip.DD0BF, Araip.FZ4LB, Araip.2G3MC, Araip.80K4W, Araip.Z968E, Araip.8N4DF, Araip.FQ6PP, Araip.G7LCK, Araip.U3R1R, Araip.V4D1L, Araip.WS0IW, Araip.YQV6W, Araip.F8GAV, Araip.B8M81, Araip.SW1MJ, Araip.Z9FN3, Araip.RGK4C, Araip.GS5D1, Araip.59LK4, Araip.PEY4H,
Araip.U3JRJ, Araip.5J881, Araip.E70JA, Araip.HYA5Y, Araip.8S6C1, Araip.4786J, Araip.GF9L5, Araip.9H8HA, Araip.EG0VP, Araip.X7VQF, Araip.S41HQ, Araip.SR57X, Araip.E9AXW, Araip.0G6XP, Araip.IAX0I, Araip.V8DUY, Araip.P7R3R, Araip.L4SCB, Araip.JK1S0, Araip.DJ12J, Araip.12I1X, Araip.UT9PH, Araip.387TH, Araip.0Y9XE, Araip.B2IZE,
Araip.23S0Y, Araip.60R7H, Araip.TUA24, Araip.K65JZ, Araip.MGW36, Araip.R66H9, Araip.N3W5S, Araip.F6G67, Araip.KU37V, Araip.87D88, Araip.GLD86, Araip.X4P9K, Araip.Q083N, Araip.N20IE, Araip.RUD4I, Araip.83GJD, Araip.J7B7U, Araip.L6AG1, Araip.K62H2, Araip.RYZ75, Araip.PTC52, Araip.G3D1I, Araip.R654P, Araip.F2TKY, Araip.8Q7S5,
Araip.S2G3B, Araip.LZ9LH, Araip.9S381, Araip.YY0XP, Araip.HU7VP, Araip.TKQ3Z, Araip.304AV, Araip.436ND, Araip.14P71, Araip.04YYS, Araip.NUB09, Araip.T9C3C, Araip.VG2TJ, Araip.P4BJL, Araip.S8T2N, Araip.T9J4F, Araip.3S7QC, Araip.LCB0C, Araip.NJ6M2, Araip.DY5T7, Araip.LU306, Araip.GU9EZ, Araip.D8MNS, Araip.BY8AD, Araip.D7GGC,
Araip.E0DRL, Araip.K4DDZ, Araip.DU7ST, Araip.QY9AP, Araip.TL28X, Araip.Y4A0E, Araip.PQ1FS, Araip.28KH8, Araip.G6KJ2, Araip.SXN7B, Araip.ID9SB, Araip.XH35E, Araip.SI5FX, Araip.8E97X, Araip.ZV274, Araip.B0FC3, Araip.HEV7G, Araip.7T6EN, Araip.K1WNQ, Araip.N3NU2, Araip.ZB3XA, Araip.FW9CY, Araip.290GK, Araip.891PE, Araip.P54QG,
Araip.E5IQA, Araip.3M688, Araip.51W2D, Araip.I6524, Araip.QK1BG, Araip.Z2KAD, Araip.4298M, Araip.W8HBY, Araip.V26H1, Araip.TWL6Y, Araip.W1UKI, Araip.04ZQM, Araip.MR9E7, Araip.MH8GQ, Araip.Y0C4V, Araip.12HCH, Araip.N6ASA, Araip.NXX37, Araip.92A2E, Araip.RT6FK, Araip.5583C, Araip.HDP7H, Araip.9J1K0, Araip.32VXM, Araip.1U2ID,
Araip.CW8B2, Araip.BS7A3, Araip.BW1KJ, Araip.P34Y4, Araip.YBS5U, Araip.W380D, Araip.N96PC, Araip.RWJ5V, Araip.II3JM, Araip.S1T39, Araip.NRM5G, Araip.SP69J, Araip.FV1FB, Araip.37D4B, Araip.386YD, Araip.R006S, Araip.I7WTL, Araip.A9VQI, Araip.FR6UM, Araip.S8ZYY, Araip.39IGX, Araip.HX6LY, Araip.8K50I, Araip.9DU11, Araip.U5TCM,
Araip.176AR, Araip.SE3MC, Araip.1IU9M, Araip.N9764, Araip.2MX5Q, Araip.8W8RT, Araip.W5NDF, Araip.EM5UC, Araip.P307S, Araip.C41UM, Araip.80ZMG, Araip.P6MBI, Araip.S3ICP, Araip.Q720A, Araip.GQB2P, Araip.M9P2G, Araip.VZW7E, Araip.B0JGG, Araip.UKK17, Araip.D2SBD, Araip.Z2MV6, Araip.VDB1M, Araip.7L108, Araip.UM5IV, Araip.J7I5Y,
Araip.BX8HU, Araip.BA793, Araip.82L4V, Araip.S5JIX, Araip.11AMG, Araip.07AWV, Araip.E27FI, Araip.U1S8Z, Araip.Q346I, Araip.L26V7, Araip.DU3BQ, Araip.I28F8, Araip.NR5B5, Araip.A3BI9, Araip.0778V, Araip.AI0JW, Araip.LCC0J, Araip.7K5MF, Araip.JP12S, Araip.4VQ8R, Araip.FC9FG, Araip.F58ZW, Araip.UIX75, Araip.1V0Y8, Araip.WQ6JF,
Araip.6J3MX, Araip.JSU0J, Araip.P31AE, Araip.DSN2J, Araip.78TK8, Araip.D4D0A, Araip.71CS3, Araip.4F82X, Araip.USZ9P, Araip.14VDU, Araip.N0J2H, Araip.Z9NWY, Araip.JN4EG, Araip.1489S, Araip.ZLS16, Araip.U7IME, Araip.CNH5B, Araip.ET44L, Araip.IX7QU, Araip.W926H, Araip.20970, Araip.PN8V4, Araip.ZQ1CK, Araip.F5JIT, Araip.V5XRP,
Araip.V6GJM, Araip.Z8V0Q, Araip.I0NS8, Araip.FA4TF, Araip.Q811U, Araip.SH76S, Araip.WY02S, Araip.G3TBF, Araip.G5GP5, Araip.M5DKY, Araip.6G8F4, Araip.ZGX4A, Araip.UBL5P, Araip.HH4NV, Araip.KT2SD, Araip.J1A84, Araip.0X9M4, Araip.WDW4R, Araip.QQ7VI, Araip.UAD9A, Araip.8FA2Y, Araip.SX1UB, Araip.N2IYE, Araip.G25KD, Araip.RAY0V,
Araip.S5MPL, Araip.0I6KS, Araip.Y2HKR, Araip.VBR90, Araip.C8IBG, Araip.7611F, Araip.GNX8T, Araip.B3R7B, Araip.C6APD, Araip.7I1D0, Araip.M43PI, Araip.32WMX, Araip.SA442, Araip.TI9DK, Araip.PU5EV, Araip.FWQ8E, Araip.KT7P7, Araip.8Q65G, Araip.UV2PE, Araip.096LW, Araip.TG9X9, Araip.0T3KZ, Araip.W32D6, Araip.HTA9A, Araip.2V8N0,
Araip.G2WG5, Araip.X4RRJ, Araip.VQV8F, Araip.SS61C, Araip.QJ8TK, Araip.3L11M, Araip.W9Q62, Araip.NI3BX, Araip.CT12L, Araip.27R9P, Araip.X39YD, Araip.P1LH9, Araip.C9ASY, Araip.PRJ1L, Araip.I06DN, Araip.7IR4A, Araip.7ML5P, Araip.L7QCH, Araip.SRX3G, Araip.JQ4PF, Araip.HC3YR, Araip.Q10LZ, Araip.YHS9D, Araip.S1VT2, Araip.T2D4X,
Araip.71G28, Araip.M5LRF, Araip.H70JX, Araip.F0BPT, Araip.K4TAP, Araip.1V2RF, Araip.T8K38, Araip.96WV5, Araip.3B71G, Araip.P7KNR, Araip.HY7X8, Araip.TS829, Araip.RL9X4, Araip.A204C, Araip.57LQ6, Araip.B8IPG, Araip.PG50R, Araip.Z2S9D, Araip.E35DJ, Araip.IS14J, Araip.XX35V, Araip.Y103W, Araip.V2RJA, Araip.KV5US, Araip.37KVD,
Araip.J262V, Araip.FRI7H, Araip.W4ZBQ, Araip.V75FF, Araip.S3M1C, Araip.WCW1M, Araip.LYI86, Araip.1UV1F, Araip.R3EM1, Araip.EA1XF, Araip.Z81B5, Araip.M8P59, Araip.2528D, Araip.WP004, Araip.T6AGV, Araip.2B1HY, Araip.IHP9I, Araip.I7UMT, Araip.I5TUP, Araip.P08LA, Araip.BD7C7, Araip.0D136, Araip.S13N8, Araip.5PW4N, Araip.FKF67,
Araip.291LW, Araip.Y7XSD, Araip.UK6JB, Araip.99EVL, Araip.CW1SE, Araip.C4CLK, Araip.N3LVC, Araip.37A6I, Araip.M9WMF, Araip.DI7GJ, Araip.VW2EE, Araip.CF3L2, Araip.XZ8LL, Araip.IPD6U, Araip.ZV22A, Araip.2B9XL, Araip.71HJP, Araip.N0ST0, Araip.36XSB, Araip.94TJZ, Araip.18B0N, Araip.0J23X, Araip.SD4UW, Araip.5Q9WF, Araip.MB2BC,
Araip.7YJ6V, Araip.U3SIL, Araip.EQS4A, Araip.S5CA7, Araip.AS7FB, Araip.W8Y03, Araip.9T0I7, Araip.R1PJ9, Araip.56KW8, Araip.72Z7N, Araip.LEA9U, Araip.JYE48, Araip.7QG2Y, Araip.X3S5Z, Araip.8K98A, Araip.39NFL, Araip.IPX7T, Araip.I1CUB, Araip.1QE2Q, Araip.75NY1, Araip.N7G9C, Araip.6GD3B, Araip.E4D1J, Araip.GW6DK, Araip.84DPL,
Araip.Y1ZJ1, Araip.U0W6U, Araip.78J7Z, Araip.BZ2JY, Araip.C26XV, Araip.JQW67, Araip.J5U7Q, Araip.P1PB7, Araip.9A3ZM, Araip.G2F04, Araip.SB8SB, Araip.JR03F, Araip.X1NBE, Araip.PIP5Q, Araip.91YNI, Araip.WZ813, Araip.7L4UM, Araip.LA6RB, Araip.IM1XC, Araip.JR865, Araip.T9ZZ1, Araip.JJ633, Araip.4R4C1, Araip.UD5FE, Araip.ZVT0R,
Araip.MB9CM, Araip.HEW90, Araip.CG59I, Araip.4C9FW, Araip.1V69P, Araip.Z0CZV, Araip.66SHJ, Araip.9B5MM, Araip.G6M9W, Araip.ACB5V, Araip.59XJS, Araip.WT3G8, Araip.03LNY, Araip.JK6BJ, Araip.N5MMK, Araip.15ZIV, Araip.0L29C, Araip.YLB7W, Araip.U2B8S, Araip.Q1N0Z, Araip.SF964, Araip.K02G8, Araip.46VB5, Araip.U20S9, Araip.TV7B6,
Araip.D23TI, Araip.K3RKP, Araip.RD1QQ, Araip.76UMP, Araip.7P6TN, Araip.BHU8R, Araip.QM4D8, Araip.PS30M, Araip.QI8AG, Araip.YQ59W, Araip.C7A9W, Araip.87H0B, Araip.QP2XD, Araip.V2Z33, Araip.T7I1X, Araip.VT4Q1, Araip.PBV3R, Araip.M6EG0, Araip.774UX, Araip.KV5EI, Araip.WM3GV, Araip.JE9JZ, Araip.8S28S, Araip.60USQ, Araip.H7QTQ,
Araip.A4AYJ, Araip.16JC5, Araip.IV09Y, Araip.ZD3PG, Araip.M7KM2, Araip.Q9D6S, Araip.R1GHV, Araip.8V9X0, Araip.Y6QYT, Araip.52T5B, Araip.8X6BU, Araip.SKH2V, Araip.B8IIA, Araip.L03M8, Araip.FP28Z, Araip.QV08P, Araip.912NR, Araip.W2Y6S, Araip.WB71X, Araip.EV8HR, Araip.WH1S2, Araip.70XBK, Araip.W5ZI5, Araip.999ML, Araip.DCQ3V,
Araip.L9E6C, Araip.EFA16, Araip.TZ0PA, Araip.SR3J8, Araip.ZP9BD, Araip.RW7RF, Araip.A24H4, Araip.FEY2H, Araip.ED8IZ, Araip.QU06Y, Araip.YDW72, Araip.S2MZB, Araip.N54TA, Araip.ZW3NP, Araip.KCG3E, Araip.F47JU, Araip.MIW8P, Araip.W31WB, Araip.I2DE4, Araip.H4JHU, Araip.ZBT5M, Araip.A1KWI, Araip.ZET1U, Araip.IPX0R, Araip.YK7C2,
Araip.ZWF74, Araip.WWW17, Araip.8IP1M, Araip.4X0AH, Araip.X8KDX, Araip.RM7C3, Araip.WJ0B5, Araip.UJ98C, Araip.L6U69, Araip.X903E, Araip.3E954, Araip.TH4WF, Araip.AE6YV, Araip.ANF1Q, Araip.2056R, Araip.W50YA, Araip.SSB2A, Araip.5Y1QQ, Araip.F0K9S, Araip.B9XI4, Araip.N8J8H, Araip.L153Y, Araip.5E3CZ, Araip.9L6MF, Araip.E8BV0,
Araip.79VVR, Araip.DL86S, Araip.Y16KP, Araip.20V0X, Araip.2H1P9, Araip.43HUF, Araip.0SG8W, Araip.44KL8, Araip.S9QLE, Araip.1H4V2, Araip.V0QDT, Araip.5L9X3, Araip.C4L8E, Araip.279BZ, Araip.QFB9G, Araip.M7RY3, Araip.S8H7F, Araip.YIG64, Araip.FF95Q, Araip.G700X, Araip.A9ZWR, Araip.19GC5, Araip.64A0F, Araip.E6Q02, Araip.R4HJN,
Araip.W8G5F, Araip.UH5JT, Araip.0TI20, Araip.A6LR1, Araip.KD41Z, Araip.PBH8Z, Araip.5WL30, Araip.G8QUM, Araip.QEG7Q, Araip.GE9LX, Araip.KG47K, Araip.EIX9G, Araip.X5QRR, Araip.KL33S, Araip.ZRG8S, Araip.3R0H2, Araip.TL6DI, Araip.KB50Q, Araip.I8PZA, Araip.I5W5M, Araip.A5LLZ, Araip.JZ2MI, Araip.42C0C, Araip.Q99P5, Araip.R8KQ6,
Araip.ISL4U, Araip.7V2I3, Araip.Y6NXQ, Araip.MQV4Z, Araip.EU5DQ, Araip.GS23E, Araip.7HW9I, Araip.S2IXN, Araip.AE0X8, Araip.GC0FX, Araip.GA8G2, Araip.J8UC7, Araip.RR1YI, Araip.EK7KI, Araip.1V1FS, Araip.G7GBL, Araip.QK4T6, Araip.5735B, Araip.0446X, Araip.CG37Z, Araip.FIM7V, Araip.AQ4E4, Araip.IH5JS, Araip.TPM3R, Araip.5W6MS,
Araip.WW83V, Araip.VMH3J, Araip.T2U1L, Araip.ET8DJ, Araip.UU0WI, Araip.BHZ61, Araip.W2ZQE, Araip.4B1GU, Araip.E56RB, Araip.G5SR2, Araip.0K3I7, Araip.FJ1BH, Araip.I3DZV, Araip.CT5HY, Araip.AE7EH, Araip.L7DKR, Araip.46KUR, Araip.4U0UR, Araip.SP0SM, Araip.HQ9VR, Araip.P8XPQ, Araip.F648R, Araip.WV24P, Araip.81NMG, Araip.P3UEF,
Araip.IWQ7P, Araip.ITU9Q, Araip.J9YK7, Araip.B577E, Araip.ZN6CK, Araip.II7P2, Araip.8VN1R, Araip.456FU, Araip.DPR39, Araip.V932K, Araip.90W62, Araip.9X6RA, Araip.8PG2B, Araip.F9Y3B, Araip.35QQN, Araip.P9U66, Araip.1G3UE, Araip.E14YP, Araip.G81RR, Araip.7MJ2M, Araip.NPM90, Araip.JCS7V, Araip.SBC75, Araip.I6R1R, Araip.2K2FX,
Araip.ZAA0B, Araip.A31GS, Araip.TH463, Araip.EMY47, Araip.Z64SC, Araip.ZLU9Z, Araip.QYG3G, Araip.S52ED, Araip.75DC1, Araip.AT1WL, Araip.L7V18, Araip.NB5U6, Araip.20WLX, Araip.I6YVE, Araip.I5IQS, Araip.612WY, Araip.EAG3Y, Araip.HNB3K, Araip.IY722, Araip.IWB42, Araip.HXW9F, Araip.E99Y9, Araip.GJN4Y, Araip.ZTP1V, Araip.KA7I0,
Araip.CW23G, Araip.ZQ8KD, Araip.VPV02, Araip.BIA41, Araip.70T8A, Araip.H64QW, Araip.WYM3Y, Araip.B0DLA, Araip.GCJ0X, Araip.B2XDX, Araip.QP8WK, Araip.P9GRX, Araip.6K53R, Araip.V9LL2, Araip.XQS36, Araip.DNL7I, Araip.MM6P1, Araip.4A18K, Araip.H1DVX, Araip.UB1R2, Araip.I9EXH, Araip.HZM02, Araip.B0B98, Araip.9M3FZ, Araip.MX0E0,
Araip.TCP12, Araip.BCB3P, Araip.V7DCN, Araip.WNU1M, Araip.99AN8, Araip.T5FAC, Araip.45KGM, Araip.P38YN, Araip.S5C1H, Araip.V2AV9, Araip.XC3K1, Araip.T5Z6Z, Araip.N4XC2, Araip.UDY7U, Araip.G145S, Araip.4Z07Z, Araip.I3LVN, Araip.9JQ7E, Araip.E5LTC, Araip.4FT86, Araip.EDF1T, Araip.L8Z1N, Araip.L5LS9, Araip.50GFR, Araip.FSA5T,
Araip.30SVG, Araip.ZM8UZ, Araip.8RL2K, Araip.ZD7HE, Araip.05BPC
